Photosynthesis > photophosphorylation > photosystem II > assembly > assembly factor (LTO1)
Saccharum spontaneum, MapMan bin assignment (PLAZA 5.0)

Identifier: 1.1.1.3.18
Parent bin: Photosynthesis > photophosphorylation > photosystem II > assembly

Genes assigned to this bin (3):
- Sspon.01G0001870-1A
- Sspon.01G0001870-2B
- Sspon.01G0001870-3D
